EMBL GEMs Tistlia consotensis USBA 355: Lysine metabolism
Organism: Tistlia consotensis USBA 355
16 reactions and 10 genes.
The model file names no subsystems; reactions are grouped by the subsystem or pathway that their identifiers have in BiGG, VMH, KEGG or MetaCyc, so a group may be only a fragment of its pathway.

1. Lysine oxygenase, EC 1.13.12.2
   L-Lysine + O2 → CO2 + H+ + H2O + 5-Aminopentanamide  (cytosol)

2. APENTAMAH, EC 3.5.1.30
   H2O + 5-Aminopentanamide → 5-Aminopentanoate + Ammonia  (cytosol)
   Genes: WP_085127374.1

3. 5-aminopentanoate:2-oxoglutarate aminotransferase, EC 2.6.1.48
   2-Oxoglutarate + 5-Aminopentanoate ⇌ L-Glutamate + 5-Oxopentanoate  (cytosol)
   Genes: WP_085120515.1

4. 2 aminoadipate transaminase, EC 2.6.1.39
   L-Glutamate + 2 Oxoadipate ⇌ 2-Oxoglutarate + L 2 Aminoadipate  (cytosol)

5. D Lysine2 oxoglutarate aminotransferase
   2-Oxoglutarate + D-Lysine ⇌ D-Glutamate + 6-Amino-2-oxohexanoate  (cytosol)

6. PPD2CSPp spontaneous cyclization reaction
   6-Amino-2-oxohexanoate ⇌ H2O + Delta1-Piperideine-2-carboxylate  (cytosol)

7. L PipecolateNADP 2 oxidoreductase, EC 1.5.1.21
   H+ + NADPH + Delta1-Piperideine-2-carboxylate → NADP+ + L-Pipecolate  (cytosol)
   Genes: WP_085121439.1

8. L Pipecolateoxygen 1 6 oxidoreductase, EC 1.5.3.7
   O2 + L-Pipecolate → H+ + Hydrogen peroxide + 2,3,4,5-Tetrahydropyridine-2-carboxylate  (cytosol)
   Genes: WP_085126000.1

9. AAPSAS, EC 1.2.1.31, 1.4.1.18
   H+ + H2O + 2,3,4,5-Tetrahydropyridine-2-carboxylate ⇌ L 2 Aminoadipate 6 semialdehyde  (cytosol)

10. L-aminoadipate-semialdehyde dehydrogenase (NADH), EC 1.2.1.31
   H2O + NAD+ + L 2 Aminoadipate 6 semialdehyde → 2 H+ + NADH + L 2 Aminoadipate  (cytosol)

11. Glutarate-semialdehyde:NAD+ oxidoreductase, EC 1.2.1.20
   H2O + NAD+ + 5-Oxopentanoate → 2 H+ + NADH + Glutarate  (cytosol)
   Genes: WP_085121425.1 or WP_085124773.1

12. Glutaryl-CoA synthetase, EC 6.2.1.6
   ATP + CoA + Glutarate → ADP + Phosphate + Glutaryl-CoA  (cytosol)
   Genes: WP_085121750.1

13. Glutaryl-CoA dehydrogenase (citosol), EC 1.3.99.7
   FAD + H+ + Glutaryl-CoA → Crotonoyl-CoA + CO2 + FADH2  (cytosol)
   Genes: WP_085124089.1

14. Lysine racemase, EC 5.1.1.9
   L-Lysine ⇌ D-Lysine  (cytosol)

15. 2 Oxoadipatelipoamde 2 oxidoreductase decarboxylating and acceptor succinylating, EC 1.2.4.2
   H+ + 2 Oxoadipate + Lipoamide → CO2 + S-Glutaryldihydrolipoamide  (cytosol)
   Genes: WP_085121748.1

16. Glutaryl CoAdihydrolipoamide S succinyltransferase, EC 2.3.1.61
   CoA + S-Glutaryldihydrolipoamide → Dihydrolipoamide + Glutaryl-CoA  (cytosol)
   Genes: WP_085121749.1

Genes: WP_085121439.1, WP_085127374.1, WP_085120515.1, WP_085121750.1, WP_085121749.1, WP_085124089.1, WP_085126000.1, WP_085121748.1, WP_085121425.1, WP_085124773.1